Organism: Cystobacter fuscus DSM 52655, genome GCF_002305875.1 (Myxococcota); 5 of 5 orthologous groups of one pathway present.

- GcvP1, Glycine cleavage system protein P (pyridoxal-binding), N-terminal domain (COG0403; EC 1.4.4.2): CYFUS_RS31990 (WP_095988664.1, 965 aa)
  N(6)-[(R)-lipoyl]-L-lysyl-[glycine-cleavage complex H protein] + glycine + H(+) = N(6)-[(R)-S(8)-aminomethyldihydrolipoyl]-L-lysyl-[glycine-cleavage complex H protein] + CO2
- GcvP2, Glycine cleavage system protein P (pyridoxal-binding), C-terminal domain (COG1003; EC 1.4.4.2): CYFUS_RS31990 (WP_095988664.1, 965 aa)
  N(6)-[(R)-lipoyl]-L-lysyl-[glycine-cleavage complex H protein] + glycine + H(+) = N(6)-[(R)-S(8)-aminomethyldihydrolipoyl]-L-lysyl-[glycine-cleavage complex H protein] + CO2
- GcvT, Glycine cleavage system protein T (aminomethyltransferase) (COG0404; EC 2.1.2.10): CYFUS_RS32000 (WP_095992358.1, 360 aa), CYFUS_RS44255 (WP_095990708.1, 355 aa)
  N(6)-[(R)-S(8)-aminomethyldihydrolipoyl]-L-lysyl-[protein] + (6S)-5,6,7,8-tetrahydrofolate = N(6)-[(R)-dihydrolipoyl]-L-lysyl-[protein] + (6R)-5,10-methylene-5,6,7,8-tetrahydrofolate + NH4(+)
- GcvH, Glycine cleavage system protein H (lipoate-binding) (COG0509): CYFUS_RS31995 (WP_095988665.1, 129 aa)
- Lpd, Dihydrolipoyl dehydrogenase (COG1249; EC 1.8.1.4): CYFUS_RS06430 (WP_071901603.1, 467 aa), CYFUS_RS19030 (WP_095986509.1, 465 aa), CYFUS_RS27260 (WP_095987896.1, 456 aa), CYFUS_RS49215 (WP_095991551.1, 467 aa)
  N(6)-[(R)-dihydrolipoyl]-L-lysyl-[protein] + NAD(+) = N(6)-[(R)-lipoyl]-L-lysyl-[protein] + NADH + H(+)

Pathway or system: Glycine cleavage.
